RNA biosynthesis > RNA polymerase II-dependent transcription > transcription termination > R-loop removal > R-loop reader protein (ALBA1/2)
Glycine max, MapMan bin assignment (MapMan store resource 533)

Identifier: 15.3.6.2.1
Parent bin: RNA biosynthesis > RNA polymerase II-dependent transcription > transcription termination > R-loop removal

Genes assigned to this bin (9):
LOC100305539, LOC100305998, LOC100527358, LOC100527472, LOC100790121, LOC100791768, LOC100799167, LOC100800712, LOC100816274
